EMBL GEMs Nocardiopsis chromatogenes YIM 90109: Phosphate and sulfur
Organism: Nocardiopsis chromatogenes YIM 90109
3 reactions and 1 gene.
The model file names no subsystems; reactions are grouped by the subsystem or pathway that their identifiers have in BiGG, VMH, KEGG or MetaCyc, so a group may be only a fragment of its pathway.

1. FmnRD dependent monooxygenase  methanesulfonate (FDMO_1)
   Methanesulfonate + O2 + Flavin mononucleotide reduced → Formaldehyde + FMN + H+ + H2O + Sulfite  (cytosol)
   Genes: WP_017623367.1

2. FMN dependent monooxygenase  hexanesulfonate (FDMO3_1)
   O2 + Flavin mononucleotide reduced + Hexanesulfonate → FMN + H+ + H2O + Sulfite + Hexanal  (cytosol)
   Genes: WP_017623367.1

3. FMN dependent monooxygenase  taurine (FDMO4_1)
   O2 + Taurine + Flavin mononucleotide reduced → FMN + H+ + H2O + Sulfite + Aminoacetaldehyde  (cytosol)
   Genes: WP_017623367.1